# Glycerolipid metabolism - Fusobacterium necrophorum subsp. funduliforme
KEGG pathway fnf00561
Organism: Fusobacterium necrophorum subsp. funduliforme (Prokaryotes > Bacteria > Fusobacteriota > Fusobacterium)
Derived from the reference map by orthology, which does not show that the pathway is active here.
Class: Metabolism > Lipid metabolism

Reactions
  Glycerol => sn-Glycerol 3-phosphate. ATP + Glycerol <=> ADP + sn-Glycerol 3-phosphate (R00847, EC 2.7.1.30). Catalysed by glycerol kinase: glpK (BSQ88_03935).
  Acyl phosphate + sn-Glycerol 3-phosphate => 1-Acyl-sn-glycerol 3-phosphate. Acyl phosphate + sn-Glycerol 3-phosphate <=> 1-Acyl-sn-glycerol 3-phosphate + Orthophosphate (R12241, EC 2.3.1.275). Catalysed by acyl phosphate:glycerol-3-phosphate acyltransferase: plsY (BSQ88_05940).
  1,2-Diacyl-sn-glycerol => Phosphatidate. ATP + 1,2-Diacyl-sn-glycerol <=> ADP + Phosphatidate (R02240, EC 2.7.1.107). Catalysed by diacylglycerol kinase (ATP): BSQ88_06110; diacylglycerol kinase (ATP): BSQ88_01705.
  Glycerone => Glycerone phosphate. Phosphoenolpyruvate + Glycerone <=> Pyruvate + Glycerone phosphate (R01012, EC 2.7.1.121). Catalysed by phosphoenolpyruvate---glycerone phosphotransferase subunit DhaK: dhaK (BSQ88_03915); phosphoenolpyruvate---glycerone phosphotransferase subunit DhaL: dhaL (BSQ88_03920); phosphoenolpyruvate---glycerone phosphotransferase subunit DhaM: BSQ88_03925.
  Acyl-[acyl-carrier protein] => Acyl phosphate. Acyl-[acyl-carrier protein] + Orthophosphate <=> Acyl phosphate + Acyl-carrier protein (R12240, EC 2.3.1.274). Catalysed by phosphate acyltransferase: plsX (BSQ88_01520).

Compounds on the reference map, across all species
UDP-glucose; Acyl-CoA; sn-Glycerol 3-phosphate; D-Glucose 1-phosphate; Glycerone phosphate; Glycerol; Fatty acid; Acyl-[acyl-carrier protein]; Glycerone; 3-Phospho-D-glycerate; D-Glycerate; Phosphatidate; Triacylglycerol; D-Glyceraldehyde; 2-Phospho-D-glycerate; 1,2-Diacyl-sn-glycerol; 1-Acyl-sn-glycerol 3-phosphate; 3-Hydroxypropanal; 1-Acylglycerol; Acyl phosphate; Propane-1,3-diol; 1,2-Diacyl-3-beta-D-galactosyl-sn-glycerol; 3-D-Glucosyl-1,2-diacylglycerol; 2-Acyl-3-O-(beta-D-galactosyl)-sn-glycerol; 1,2-Diacyl-3-[3-(alpha-D-N-acetylneuraminyl)-beta-D-galactosyl]-sn-glycerol; 3-beta-D-Galactosyl-sn-glycerol; Digalactosyl-diacylglycerol; Acyl1-monogalactosyl-diacylglycerol; Diglucosyldiacylglycerol; Glycerophosphoglycoglycerolipid; Lipoteichoic acid; 1,2-Diacyl-3-alpha-D-glucosyl-sn-glycerol; alpha-Kojibiosyldiacylglycerol; UDP-6-sulfoquinovose; Sulfoquinovosyldiacylglycerol; Glycerophosphoglycoglycerolipid; Lipoteichoic acid; 1,2-Diacyl-3-O-[beta-D-galactosyl-(1->6)-beta-D-galactosyl]-sn-glycerol

Related pathways
  Glycolysis / Gluconeogenesis; Fatty acid degradation; Glycerophospholipid metabolism
